Glycerophospholipid metabolism in Afifella marina DSM 2698

Class: Membrane lipid metabolism. Proteins placed by automatic annotation (unreviewed entries).

Member: glycerol-3-phosphate dehydrogenase [NAD(P)(+)] (EC 1.1.1.94); glycerol-3-phosphate dehydrogenase (NAD(+)) (EC 1.1.1.8). Genes: gpsA (SAMN03080610_02364, A0A1G5NNJ0)
  sn-glycerol 3-phosphate + NAD(+) = dihydroxyacetone phosphate + NADH + H(+) [RHEA:11092]
  sn-glycerol 3-phosphate + NADP(+) = dihydroxyacetone phosphate + NADPH + H(+) [RHEA:11096]
